Phytohormone action > salicylic acid > transport
Sequoiadendron giganteum, MapMan bin assignment (PLAZA 5.0)

Identifier: 11.8.4
Parent bin: Phytohormone action > salicylic acid
Child terms with annotated genes: Phytohormone action > salicylic acid > transport > salicylic acid transporter (EDS5) (6)

Phytohormone action > salicylic acid > transport > salicylic acid transporter (EDS5) (6):
SEGI_37498, SEGI_30973, SEGI_14307, SEGI_24714, SEGI_05866, SEGI_41416
